# RNA processing > RNA modification > mRNA polyadenylation > Cleavage and Polyadenylation Specificity Factor (CPSF) complex > component Pfs2/FY

Organism: Physcomitrium patens
Source: MapMan bin assignment (MapMan store resource 542)

Genes assigned to this bin (1):
- pp3c16_16500v3.1

Identifier: 16.2.2.2.7
Parent bin: RNA processing > RNA modification > mRNA polyadenylation > Cleavage and Polyadenylation Specificity Factor (CPSF) complex
